FMN biosynthesis in Porphyromonas uenonis 60-3

Class: Cofactor biosynthesis. Proteins placed by automatic annotation (unreviewed entries).

Sub-pathway: FMN from riboflavin (ATP route)
Step 1 of 1: riboflavin kinase (EC 2.7.1.26); FAD synthase (EC 2.7.7.2). Genes: ribF (PORUE0001_0075, C2MB98)
  riboflavin + ATP = FMN + ADP + H(+) [RHEA:14357]
  FMN + ATP + H(+) = FAD + diphosphate [RHEA:17237]
